Methylglyoxal Metabolism in Azospirillum thiophilum BV S
Subsystem of EMBL GEMs Azospirillum thiophilum BV S, a genome-scale metabolic model of Azospirillum thiophilum BV S. It holds 4 reactions and 9 genes.
The model file names no subsystems; reactions are grouped by the subsystem or pathway that their identifiers have in BiGG, VMH, KEGG or MetaCyc, so a group may be only a fragment of its pathway.

reaction | equation | compartment | EC | gene rule | PMID
Methylglyoxal synthase | Dihydroxyacetone phosphate => Methylglyoxal + Phosphate | cytosol | 4.2.3.3 | WP_045583468.1 (can also be spontaneous) | -
Aldose reductase (methylglyoxal) | H+ + Methylglyoxal + NADPH => Acetol + NADP+ | cytosol | 1.1.1.- | WP_045583767.1 or WP_045584451.1 or WP_045584789.1 or WP_045584831.1 | -
Lactoylglutathione lyase | Reduced glutathione + Methylglyoxal => (R)-S-Lactoylglutathione | cytosol | 4.4.1.5 | WP_045580021.1 or WP_045585850.1 | -
Hydroxyacylglutathione hydrolase | H2O + (R)-S-Lactoylglutathione => Reduced glutathione + H+ + D-Lactate | cytosol | 3.1.2.6 | WP_045583236.1 or WP_045584981.1 | -

Genes: WP_045583767.1, WP_045584451.1, WP_045584789.1, WP_045584831.1, WP_045583236.1, WP_045584981.1, WP_045580021.1, WP_045585850.1, WP_045583468.1